# GNRHR
Organism: Canis lupus familiaris
Protein name: Gonadotropin-releasing hormone receptor

Ligands in cell-cell communication lists:
- GNRH1: listed by ConnectomeDB2025; inferred from the human pair; PMID 17452338